Organism: Celeribacter marinus. Proteins placed by automatic annotation (unreviewed entries).

Sub-pathway: 7,8-dihydroneopterin triphosphate from GTP
Step 1 of 1: GTP cyclohydrolase I (EC 3.5.4.16). Genes: folE2 (IMCC12053_2476, A0A0P0A6T5)
  GTP + H2O = 7,8-dihydroneopterin 3'-triphosphate + formate + H(+) [RHEA:17473]

Pathway: 7,8-dihydroneopterin triphosphate biosynthesis (cofactor biosynthesis) in Celeribacter marinus.
